Gamma-glutamyl cycle

Organism: Oryza minuta
Source: Plant Reactome R-OMI-1119342

Inferred computationally, by protein orthology, from the curated rice pathway; names of forms and residue numbers follow that pathway's proteins.

Part of: Cofactor biosyntheses

Steps in order:

1. 5-oxoprolinase (ATP-hydrolysing)
Inputs: OPRO + H2O + ATP
Outputs: L-Glu + Pi + ADP
Compartment: cytosol
Catalyst: MiLcomp143094_c0_seq1, 5-oxoprolinase (ATP-hydrolyzing) activity (EC 3.5.2.9)
Where:
  OPRO = 5-oxo-L-prolinate
  L-Glu = L-glutamate(1-)
Leads to: step 2

2. Glutamate--cysteine ligase
Inputs: L-Cys + L-Glu + ATP
Outputs: gGluCys + Pi + ADP
Compartment: cytosol
Catalyst: Homologues of glutamate--cysteine ligase (LOC_OS05G03820.1), glutamate-cysteine ligase activity (EC 6.3.2.2)
Where:
  L-Cys = L-cysteine zwitterion
  gGluCys = L-gamma-glutamyl-L-cysteinate(1-)
  Homologues of glutamate--cysteine ligase (LOC_OS05G03820.1) = any of MiLcomp141050_c0_seq1, MiLcomp138006_c1_seq1
Leads to: step 3

3. glutathione synthetase
Inputs: gGluCys + ATP + Gly
Outputs: GSH + Pi + ADP
Compartment: cytosol
Catalyst: Homologues of glutathione synthetase (LOC_OS12G34380.1), glutathione synthase activity (EC 6.3.2.3)
Where:
  Gly = glycine zwitterion
  GSH = glutathionate(1-)
  Homologues of glutathione synthetase (LOC_OS12G34380.1) = any of MiLcomp139181_c0_seq8, MiLcomp139181_c0_seq4, MiLcomp139181_c0_seq2, MiLcomp139181_c0_seq6, MiLcomp123558_c0_seq1, MiLcomp95682_c0_seq1, MiLcomp138443_c0_seq4, MiLcomp138443_c0_seq6, MiLcomp139181_c0_seq1, MiLcomp138443_c0_seq2, MiLcomp138443_c0_seq1, MiLcomp139181_c0_seq10, MiLcomp139181_c0_seq7, MiLcomp138443_c0_seq3, MiLcomp138443_c0_seq5

Members (18): MiLcomp123558_c0_seq1, MiLcomp138006_c1_seq1, MiLcomp138443_c0_seq1, MiLcomp138443_c0_seq2, MiLcomp138443_c0_seq3, MiLcomp138443_c0_seq4, MiLcomp138443_c0_seq5, MiLcomp138443_c0_seq6, MiLcomp139181_c0_seq1, MiLcomp139181_c0_seq10, MiLcomp139181_c0_seq2, MiLcomp139181_c0_seq4, MiLcomp139181_c0_seq6, MiLcomp139181_c0_seq7, MiLcomp139181_c0_seq8, MiLcomp141050_c0_seq1, MiLcomp143094_c0_seq1, MiLcomp95682_c0_seq1